FMN biosynthesis in Paenibacillus methanolicus

Class: Cofactor biosynthesis. Proteins placed by automatic annotation (unreviewed entries).

Sub-pathway: FMN from riboflavin (ATP route)
Step 1 of 1: riboflavin kinase (EC 2.7.1.26); FAD synthase (EC 2.7.7.2). Genes: BCM02_102167 (A0A5S5CHA1)
  riboflavin + ATP = FMN + ADP + H(+) [RHEA:14357]
  FMN + ATP + H(+) = FAD + diphosphate [RHEA:17237]
